# Viral life cycle - HIV-1 - Tribolium castaneum (red flour beetle)
KEGG pathway tca03250
Organism: Tribolium castaneum (red flour beetle) (Eukaryotes > Animals > Insects > Coleoptera)
Derived from the reference map by orthology, which does not show that the pathway is active here.
Class: Genetic Information Processing > Information processing in viruses

## Interactions and regulation (reference wiring, genes placed by orthology)
* Key: -> activation, -| inhibition, => induced expression, =| repressed expression, --- binding, -+- dissociation, ..> indirect effect, -/- lost interaction, ... state change.
* Hrs --- TSG101
* Tnpo-SR --- 658420 [CPSF6_7]
* 658420 [CPSF6_7] --- Tnpo-SR
* Ran --- emb
* Cdk9 phosphorylates NELF-B group (NELF-B, TH1, Nelf-E, 659266 [WHSC2]) and spt4/Spt5

## Genes
* BicD (659533): bicaudal D [K18739]
* Jasper (654941): uncharacterized LOC654941 [K25057]
* 655927: peptidyl-prolyl cis-trans isomerase NIMA-interacting 1 [K09578; EC 5.2.1.8]
* Snr1 (660721): SWI/SNF-related matrix-associated actin-dependent regulator of chromatin subfamily B member 1 [K11648]
* 658420: cleavage and polyadenylation specificity factor subunit CG7185 [K14398]
* Tnpo-SR (658786): transportin-3 [K15436]
* 655426: E3 SUMO-protein ligase RanBP2 [K12172; EC 2.3.2.-]
* Nup153 (660867): nuclear pore complex protein Nup153 [K14296]
* nej (664565): CREB-binding protein [K04498; EC 2.3.1.48]
* Gcn5 (658128): histone acetyltransferase KAT2A [K06062; EC 2.3.1.48]
* Cdk9 (660097): cyclin-dependent kinase 9 [K02211; EC 2.7.11.22, 2.7.11.23]
* CycT (657976): cyclin-T [K15188]
* Su(Tpl) (655479): RNA polymerase II elongation factor Ell [K15183]
* ear (655332): protein ENL [K15187]
* 659266: negative elongation factor A [K15179]
* NELF-B (663012): negative elongation factor B [K15180]
* TH1 (662183): negative elongation factor D [K15181]
* Nelf-E (660647): negative elongation factor E [K15182]
* spt4 (662060): transcription elongation factor SPT4 [K15171]
* Spt5 (659727): transcription elongation factor SPT5 [K15172]
* emb (662656): exportin-1 [K14290]
* Ran (657695): GTP-binding nuclear protein Ran [K07936]
* 661907: furin-like protease 1, isoform 1-CRR [K01349; EC 3.4.21.75]
* Hrs (656221): hepatocyte growth factor-regulated tyrosine kinase substrate [K12182]
* TSG101 (661457): tumor susceptibility gene 101 protein [K12183]
* Vps20 (659115): charged multivesicular body protein 6-B [K12195]
* 658368: charged multivesicular body protein 4b [K12194]
* shrb (658514): charged multivesicular body protein 4b [K12194]
* ALiX (661828): programmed cell death 6-interacting protein [K12200]
* 663681: suppressor protein of bem1/bed5 double mutants [K12196]
* Vps4 (656502): vacuolar sorting protein 4 [K12196]
